Organism: Stercorarius parasiticus. Proteins placed by automatic annotation (unreviewed entries).

Member: glucosylceramidase (EC 3.2.1.45); galactosylceramidase (EC 3.2.1.46). Genes: Gba_1 (STEPAR_R01753, A0A7K9F3E8)
  a beta-D-glucosyl-(1<->1')-N-acylsphing-4-enine + H2O = an N-acylsphing-4-enine + D-glucose [RHEA:13269]
  1-(beta-D-galactosyl)-N-dodecanoylsphing-4-enine + cholesterol = cholesteryl 3-beta-D-galactoside + N-dodecanoylsphing-4-enine [RHEA:70255]
  beta-D-glucosyl-N-(9Z-octadecenoyl)-sphing-4E-enine + cholesterol = N-(9Z-octadecenoyl)-sphing-4-enine + cholesteryl 3-beta-D-glucoside [RHEA:58324]
  a beta-D-galactosyl-(1<->1')-N-acylsphing-4-enine + cholesterol = cholesteryl 3-beta-D-galactoside + an N-acylsphing-4-enine [RHEA:70235]
  cholesteryl 3-beta-D-glucoside + H2O = cholesterol + D-glucose [RHEA:11956]
  a beta-D-glucosyl-(1<->1')-N-acylsphing-4-enine + cholesterol = cholesteryl 3-beta-D-glucoside + an N-acylsphing-4-enine [RHEA:58264]
  a beta-D-galactosyl-(1<->1')-N-acylsphing-4-enine + H2O = D-galactose + an N-acylsphing-4-enine [RHEA:14297]
  beta-D-glucosyl-(1<->1)-N-octadecanoylsphing-4-enine + cholesterol = cholesteryl 3-beta-D-glucoside + N-octadecanoylsphing-4-enine [RHEA:70311]
  a beta-D-xylosyl-(1<->1')-N-acylsphing-4-enine + cholesterol = cholesteryl 3-beta-D-xyloside + an N-acylsphing-4-enine [RHEA:70239]
  beta-D-xylosyl-(1<->1')-N-(9Z-octadecenoyl)-sphing-4-enine + cholesterol = cholesteryl 3-beta-D-xyloside + N-(9Z-octadecenoyl)-sphing-4-enine [RHEA:70251]
  beta-D-glucosyl-N-dodecanoylsphing-4-enine + cholesterol = N-dodecanoylsphing-4-enine + cholesteryl 3-beta-D-glucoside [RHEA:70307]
  beta-D-glucosyl-N-octanoylsphing-4E-enine + cholesterol = N-octanoylsphing-4-enine + cholesteryl 3-beta-D-glucoside [RHEA:70303]
  beta-D-glucosyl-(1<->1')-N-(15Z-tetracosenoyl)-sphing-4-enine + cholesterol = N-(15Z-tetracosenoyl)-sphing-4-enine + cholesteryl 3-beta-D-glucoside [RHEA:70315]
Member: galactosylceramidase (EC 3.2.1.46); glucosylceramidase (EC 3.2.1.45). Genes: Gba_2 (STEPAR_R01754, A0A7K9F238)
  a beta-D-galactosyl-(1<->1')-N-acylsphing-4-enine + H2O = D-galactose + an N-acylsphing-4-enine [RHEA:14297]
  cholesteryl 3-beta-D-glucoside + H2O = cholesterol + D-glucose [RHEA:11956]
  beta-D-glucosyl-N-(9Z-octadecenoyl)-sphing-4E-enine + cholesterol = N-(9Z-octadecenoyl)-sphing-4-enine + cholesteryl 3-beta-D-glucoside [RHEA:58324]
  a beta-D-galactosyl-(1<->1')-N-acylsphing-4-enine + cholesterol = cholesteryl 3-beta-D-galactoside + an N-acylsphing-4-enine [RHEA:70235]
  a beta-D-glucosyl-(1<->1')-N-acylsphing-4-enine + H2O = an N-acylsphing-4-enine + D-glucose [RHEA:13269]
  a beta-D-glucosyl-(1<->1')-N-acylsphing-4-enine + cholesterol = cholesteryl 3-beta-D-glucoside + an N-acylsphing-4-enine [RHEA:58264]
  1-(beta-D-galactosyl)-N-dodecanoylsphing-4-enine + cholesterol = cholesteryl 3-beta-D-galactoside + N-dodecanoylsphing-4-enine [RHEA:70255]
  beta-D-glucosyl-N-dodecanoylsphing-4-enine + cholesterol = N-dodecanoylsphing-4-enine + cholesteryl 3-beta-D-glucoside [RHEA:70307]
  a beta-D-xylosyl-(1<->1')-N-acylsphing-4-enine + cholesterol = cholesteryl 3-beta-D-xyloside + an N-acylsphing-4-enine [RHEA:70239]
  beta-D-glucosyl-N-octanoylsphing-4E-enine + cholesterol = N-octanoylsphing-4-enine + cholesteryl 3-beta-D-glucoside [RHEA:70303]
  beta-D-glucosyl-(1<->1')-N-(15Z-tetracosenoyl)-sphing-4-enine + cholesterol = N-(15Z-tetracosenoyl)-sphing-4-enine + cholesteryl 3-beta-D-glucoside [RHEA:70315]
  beta-D-xylosyl-(1<->1')-N-(9Z-octadecenoyl)-sphing-4-enine + cholesterol = cholesteryl 3-beta-D-xyloside + N-(9Z-octadecenoyl)-sphing-4-enine [RHEA:70251]
  beta-D-glucosyl-(1<->1)-N-octadecanoylsphing-4-enine + cholesterol = cholesteryl 3-beta-D-glucoside + N-octadecanoylsphing-4-enine [RHEA:70311]
Member: adrenodoxin-NADP(+) reductase (EC 1.18.1.6). Genes: Fdxr (STEPAR_R00607, A0A7K9FWH3)
  2 reduced [adrenodoxin] + NADP(+) + H(+) = 2 oxidized [adrenodoxin] + NADPH [RHEA:42312]
Member: glucosylceramidase (EC 3.2.1.45); galactosylceramidase (EC 3.2.1.46). Genes: Gba_3 (STEPAR_R01755, A0A7K9F2Z3)
  a beta-D-galactosyl-(1<->1')-N-acylsphing-4-enine + cholesterol = cholesteryl 3-beta-D-galactoside + an N-acylsphing-4-enine [RHEA:70235]
  a beta-D-glucosyl-(1<->1')-N-acylsphing-4-enine + H2O = an N-acylsphing-4-enine + D-glucose [RHEA:13269]
  a beta-D-galactosyl-(1<->1')-N-acylsphing-4-enine + H2O = D-galactose + an N-acylsphing-4-enine [RHEA:14297]
  beta-D-glucosyl-N-(9Z-octadecenoyl)-sphing-4E-enine + cholesterol = N-(9Z-octadecenoyl)-sphing-4-enine + cholesteryl 3-beta-D-glucoside [RHEA:58324]
  cholesteryl 3-beta-D-glucoside + H2O = cholesterol + D-glucose [RHEA:11956]
  1-(beta-D-galactosyl)-N-dodecanoylsphing-4-enine + cholesterol = cholesteryl 3-beta-D-galactoside + N-dodecanoylsphing-4-enine [RHEA:70255]
  a beta-D-glucosyl-(1<->1')-N-acylsphing-4-enine + cholesterol = cholesteryl 3-beta-D-glucoside + an N-acylsphing-4-enine [RHEA:58264]
  beta-D-xylosyl-(1<->1')-N-(9Z-octadecenoyl)-sphing-4-enine + cholesterol = cholesteryl 3-beta-D-xyloside + N-(9Z-octadecenoyl)-sphing-4-enine [RHEA:70251]
  beta-D-glucosyl-N-octanoylsphing-4E-enine + cholesterol = N-octanoylsphing-4-enine + cholesteryl 3-beta-D-glucoside [RHEA:70303]
  beta-D-glucosyl-(1<->1')-N-(15Z-tetracosenoyl)-sphing-4-enine + cholesterol = N-(15Z-tetracosenoyl)-sphing-4-enine + cholesteryl 3-beta-D-glucoside [RHEA:70315]
  beta-D-glucosyl-(1<->1)-N-octadecanoylsphing-4-enine + cholesterol = cholesteryl 3-beta-D-glucoside + N-octadecanoylsphing-4-enine [RHEA:70311]
  beta-D-glucosyl-N-dodecanoylsphing-4-enine + cholesterol = N-dodecanoylsphing-4-enine + cholesteryl 3-beta-D-glucoside [RHEA:70307]
  a beta-D-xylosyl-(1<->1')-N-acylsphing-4-enine + cholesterol = cholesteryl 3-beta-D-xyloside + an N-acylsphing-4-enine [RHEA:70239]
Member: glucosylceramidase (EC 3.2.1.45); galactosylceramidase (EC 3.2.1.46). Genes: Gba_0 (STEPAR_R01750, A0A7K9F2F8)
  a beta-D-galactosyl-(1<->1')-N-acylsphing-4-enine + cholesterol = cholesteryl 3-beta-D-galactoside + an N-acylsphing-4-enine [RHEA:70235]
  1-(beta-D-galactosyl)-N-dodecanoylsphing-4-enine + cholesterol = cholesteryl 3-beta-D-galactoside + N-dodecanoylsphing-4-enine [RHEA:70255]
  beta-D-glucosyl-N-(9Z-octadecenoyl)-sphing-4E-enine + cholesterol = N-(9Z-octadecenoyl)-sphing-4-enine + cholesteryl 3-beta-D-glucoside [RHEA:58324]
  a beta-D-glucosyl-(1<->1')-N-acylsphing-4-enine + H2O = an N-acylsphing-4-enine + D-glucose [RHEA:13269]
  a beta-D-galactosyl-(1<->1')-N-acylsphing-4-enine + H2O = D-galactose + an N-acylsphing-4-enine [RHEA:14297]
  cholesteryl 3-beta-D-glucoside + H2O = cholesterol + D-glucose [RHEA:11956]
  a beta-D-glucosyl-(1<->1')-N-acylsphing-4-enine + cholesterol = cholesteryl 3-beta-D-glucoside + an N-acylsphing-4-enine [RHEA:58264]
  a beta-D-xylosyl-(1<->1')-N-acylsphing-4-enine + cholesterol = cholesteryl 3-beta-D-xyloside + an N-acylsphing-4-enine [RHEA:70239]
  beta-D-xylosyl-(1<->1')-N-(9Z-octadecenoyl)-sphing-4-enine + cholesterol = cholesteryl 3-beta-D-xyloside + N-(9Z-octadecenoyl)-sphing-4-enine [RHEA:70251]
  beta-D-glucosyl-(1<->1)-N-octadecanoylsphing-4-enine + cholesterol = cholesteryl 3-beta-D-glucoside + N-octadecanoylsphing-4-enine [RHEA:70311]
  beta-D-glucosyl-N-octanoylsphing-4E-enine + cholesterol = N-octanoylsphing-4-enine + cholesteryl 3-beta-D-glucoside [RHEA:70303]
  beta-D-glucosyl-(1<->1')-N-(15Z-tetracosenoyl)-sphing-4-enine + cholesterol = N-(15Z-tetracosenoyl)-sphing-4-enine + cholesteryl 3-beta-D-glucoside [RHEA:70315]
  beta-D-glucosyl-N-dodecanoylsphing-4-enine + cholesterol = N-dodecanoylsphing-4-enine + cholesteryl 3-beta-D-glucoside [RHEA:70307]

Pathway: cholesterol metabolism (steroid metabolism) in Stercorarius parasiticus.
